# Purine metabolism - Sphingomonas sinipercae
KEGG pathway ssin00230
Organism: Sphingomonas sinipercae (Prokaryotes > Bacteria > Alphaproteobacteria > Sphingomonas)
Projected from a reference pathway through KEGG orthologs, so not all of it need apply to this organism.
Class: Metabolism > Nucleotide metabolism

De novo purine biosynthesis, PRPP + glutamine => IMP (module M00048, complete in this genome)
(1) 5-Phospho-alpha-D-ribose 1-diphosphate + L-Glutamine => 5-Phosphoribosylamine. 5-Phosphoribosylamine + Diphosphate + L-Glutamate <=> L-Glutamine + 5-Phospho-alpha-D-ribose 1-diphosphate + H2O (R01072, EC 2.4.2.14). Catalysed by amidophosphoribosyltransferase: G7078_08705.
(2) 5-Phosphoribosylamine => 5'-Phosphoribosylglycinamide. ATP + 5-Phosphoribosylamine + Glycine <=> ADP + Orthophosphate + 5'-Phosphoribosylglycinamide (R04144, EC 6.3.4.13). Catalysed by phosphoribosylamine---glycine ligase: purD (G7078_02330).
(3) 5'-Phosphoribosylglycinamide => 5'-Phosphoribosyl-N-formylglycinamide. 10-Formyltetrahydrofolate + 5'-Phosphoribosylglycinamide <=> Tetrahydrofolate + 5'-Phosphoribosyl-N-formylglycinamide (R04325, EC 2.1.2.2). Catalysed by phosphoribosylglycinamide formyltransferase 1: G7078_05300. Alternatively: Formate + ATP + 5'-Phosphoribosylglycinamide <=> ADP + Orthophosphate + 5'-Phosphoribosyl-N-formylglycinamide (R06974, EC 6.3.1.21). Catalysed by phosphoribosylglycinamide formyltransferase 2: purT (G7078_10760).
(4) 5'-Phosphoribosyl-N-formylglycinamide => 2-(Formamido)-N1-(5'-phosphoribosyl)acetamidine. ATP + 5'-Phosphoribosyl-N-formylglycinamide + L-Glutamine + H2O <=> ADP + Orthophosphate + 2-(Formamido)-N1-(5'-phosphoribosyl)acetamidine + L-Glutamate (R04463, EC 6.3.5.3). Catalysed by phosphoribosylformylglycinamidine synthase subunit PurS: purS (G7078_04260); phosphoribosylformylglycinamidine synthase subunit PurQ / glutaminase: purQ (G7078_04255); phosphoribosylformylglycinamidine synthase subunit PurL: purL (G7078_10060).
(5) 2-(Formamido)-N1-(5'-phosphoribosyl)acetamidine => Aminoimidazole ribotide. ATP + 2-(Formamido)-N1-(5'-phosphoribosyl)acetamidine <=> ADP + Orthophosphate + Aminoimidazole ribotide (R04208, EC 6.3.3.1). Catalysed by phosphoribosylformylglycinamidine cyclo-ligase: G7078_05305.
(6) Aminoimidazole ribotide => 5-Carboxyamino-1-(5-phospho-D-ribosyl)imidazole. ATP + Aminoimidazole ribotide + HCO3- <=> ADP + Orthophosphate + 5-Carboxyamino-1-(5-phospho-D-ribosyl)imidazole (R07404, EC 6.3.4.18). Catalysed by 5-(carboxyamino)imidazole ribonucleotide synthase: G7078_10705.
(7) 5-Carboxyamino-1-(5-phospho-D-ribosyl)imidazole <=> 1-(5-Phospho-D-ribosyl)-5-amino-4-imidazolecarboxylate (R07405, EC 5.4.99.18). Catalysed by 5-(carboxyamino)imidazole ribonucleotide mutase: purE (G7078_10710).
(8) 1-(5-Phospho-D-ribosyl)-5-amino-4-imidazolecarboxylate <=> 1-(5'-Phosphoribosyl)-5-amino-4-(N-succinocarboxamide)-imidazole. ATP + 1-(5-Phospho-D-ribosyl)-5-amino-4-imidazolecarboxylate + L-Aspartate <=> ADP + Orthophosphate + 1-(5'-Phosphoribosyl)-5-amino-4-(N-succinocarboxamide)-imidazole (R04591, EC 6.3.2.6). Catalysed by phosphoribosylaminoimidazole-succinocarboxamide synthase: G7078_08885.
(9) 1-(5'-Phosphoribosyl)-5-amino-4-(N-succinocarboxamide)-imidazole <=> 1-(5'-Phosphoribosyl)-5-amino-4-imidazolecarboxamide. 1-(5'-Phosphoribosyl)-5-amino-4-(N-succinocarboxamide)-imidazole <=> Fumarate + 1-(5'-Phosphoribosyl)-5-amino-4-imidazolecarboxamide (R04559, EC 4.3.2.2). Catalysed by adenylosuccinate lyase: G7078_08190.
(10) 1-(5'-Phosphoribosyl)-5-amino-4-imidazolecarboxamide => 1-(5'-Phosphoribosyl)-5-formamido-4-imidazolecarboxamide. 10-Formyltetrahydrofolate + 1-(5'-Phosphoribosyl)-5-amino-4-imidazolecarboxamide <=> Tetrahydrofolate + 1-(5'-Phosphoribosyl)-5-formamido-4-imidazolecarboxamide (R04560, EC 2.1.2.3). Catalysed by phosphoribosylaminoimidazolecarboxamide formyltransferase / IMP cyclohydrolase: purH (G7078_01460).
(11) 1-(5'-Phosphoribosyl)-5-formamido-4-imidazolecarboxamide <=> IMP. IMP + H2O <=> 1-(5'-Phosphoribosyl)-5-formamido-4-imidazolecarboxamide (R01127, EC 3.5.4.10). Catalysed by phosphoribosylaminoimidazolecarboxamide formyltransferase / IMP cyclohydrolase: purH.

Guanine ribonucleotide biosynthesis, IMP => GDP,GTP (module M00050, complete in this genome)
(1) IMP => Xanthosine 5'-phosphate. IMP + NAD+ + H2O <=> Xanthosine 5'-phosphate + NADH + H+ (R01130, EC 1.1.1.205). Catalysed by IMP dehydrogenase: guaB (G7078_05250).
(2) Xanthosine 5'-phosphate => GMP. ATP + Xanthosine 5'-phosphate + Ammonia <=> AMP + Diphosphate + GMP (R01230, EC 6.3.5.2). Catalysed by GMP synthase (glutamine-hydrolysing): guaA (G7078_10135). Alternatively: ATP + Xanthosine 5'-phosphate + L-Glutamine + H2O <=> AMP + Diphosphate + GMP + L-Glutamate (R01231, EC 6.3.5.2). Catalysed by GMP synthase (glutamine-hydrolysing): guaA.
(3) GMP <=> GDP. ATP + GMP <=> ADP + GDP (R00332, EC 2.7.4.8). Catalysed by guanylate kinase: gmk (G7078_03365).
(4) GDP <=> GTP. ATP + GDP <=> ADP + GTP (R00330, EC 2.7.4.6). Catalysed by nucleoside-diphosphate kinase: ndk (G7078_05295).

Adenine ribonucleotide biosynthesis, IMP => ADP,ATP (module M00049, complete in this genome)
(1) IMP => N6-(1,2-Dicarboxyethyl)-AMP. GTP + IMP + L-Aspartate <=> GDP + Orthophosphate + N6-(1,2-Dicarboxyethyl)-AMP (R01135, EC 6.3.4.4). Catalysed by adenylosuccinate synthase: G7078_03500.
(2) N6-(1,2-Dicarboxyethyl)-AMP => AMP. N6-(1,2-Dicarboxyethyl)-AMP <=> Fumarate + AMP (R01083, EC 4.3.2.2). Catalysed by adenylosuccinate lyase: G7078_08190.
(3) AMP <=> ADP. ATP + AMP <=> 2 ADP (R00127, EC 2.7.4.3). Catalysed by adenylate kinase: G7078_04230.
(4) ADP <=> ATP. ATP + NDP <=> ADP + Nucleoside triphosphate (R00331, EC 2.7.4.6). Catalysed by nucleoside-diphosphate kinase: ndk.

Deoxyribonucleotide biosynthesis, ADP/GDP/CDP/UDP => dATP/dGTP/dCTP/dUTP (module M00053, complete in this genome)
(1) ADP => dADP. dADP + Thioredoxin disulfide + H2O <=> Thioredoxin + ADP (R02017, EC 1.17.4.1). Catalysed by ribonucleoside-diphosphate reductase alpha chain: G7078_10675; ribonucleoside-diphosphate reductase beta chain: G7078_10625.
(2) dADP <=> dATP. ATP + dADP <=> ADP + dATP (R01137, EC 2.7.4.6). Catalysed by nucleoside-diphosphate kinase: ndk.
(3) New starting compound: GDP => dGDP. dGDP + Thioredoxin disulfide + H2O <=> GDP + Thioredoxin (R02019, EC 1.17.4.1). Catalysed by ribonucleoside-diphosphate reductase alpha chain: G7078_10675; ribonucleoside-diphosphate reductase beta chain: G7078_10625.
(4) dGDP <=> dGTP. ATP + dGDP <=> ADP + dGTP (R01857, EC 2.7.4.6). Catalysed by nucleoside-diphosphate kinase: ndk.
(5) New starting compound: CDP => dCDP. dCDP + Thioredoxin disulfide + H2O <=> Thioredoxin + CDP (R02024, EC 1.17.4.1). Catalysed by ribonucleoside-diphosphate reductase alpha chain: G7078_10675; ribonucleoside-diphosphate reductase beta chain: G7078_10625.
(6) dCDP => dCTP. ATP + dCDP <=> ADP + dCTP (R02326, EC 2.7.4.6). Catalysed by nucleoside-diphosphate kinase: ndk.
(7) New starting compound: UDP => dUDP. dUDP + Thioredoxin disulfide + H2O <=> Thioredoxin + UDP (R02018, EC 1.17.4.1). Catalysed by ribonucleoside-diphosphate reductase alpha chain: G7078_10675; ribonucleoside-diphosphate reductase beta chain: G7078_10625.
(8) dUDP => dUTP. ATP + dUDP <=> ADP + dUTP (R02331, EC 2.7.4.6). Catalysed by nucleoside-diphosphate kinase: ndk.

Adenine ribonucleotide degradation, AMP => Urate (module M00958, partly present)
(1) AMP => IMP. Reaction R00181. No gene is listed for this step.
(2) IMP => Inosine. IMP + H2O <=> Inosine + Orthophosphate (R01126, EC 3.1.3.5). Catalysed by 5'-nucleotidase: G7078_03630; 5'/3'-nucleotidase: surE (G7078_06440).
(3) From the substrate of step 1: AMP => Adenosine. AMP + H2O <=> Adenosine + Orthophosphate (R00183, EC 3.1.3.5). Catalysed by 5'-nucleotidase: G7078_03630; 5'/3'-nucleotidase: surE.
(4) Adenosine => Inosine. Adenosine + H2O <=> Inosine + Ammonia (R01560, EC 3.5.4.4). Catalysed by purine-nucleoside/S-methyl-5'-thioadenosine phosphorylase / adenosine deaminase: pgeF (G7078_02495).
(5) Inosine <=> Hypoxanthine. Inosine + Orthophosphate <=> Hypoxanthine + alpha-D-Ribose 1-phosphate (R01863, EC 2.4.2.1). Catalysed by purine-nucleoside/S-methyl-5'-thioadenosine phosphorylase / adenosine deaminase: pgeF.
(6) Hypoxanthine => Xanthine. Reaction R01768 or R01769. No gene is listed for this step.
(7) Xanthine => Urate. Reaction R02103 or R02107. No gene is listed for this step.

Guanine ribonucleotide degradation, GMP => Urate (module M00959, partly present)
(1) GMP => Guanosine. GMP + H2O <=> Guanosine + Orthophosphate (R01227, EC 3.1.3.5). Catalysed by 5'-nucleotidase: G7078_03630; 5'/3'-nucleotidase: surE.
(2) Guanosine <=> Guanine. Guanosine + Orthophosphate <=> Guanine + alpha-D-Ribose 1-phosphate (R02147, EC 2.4.2.1). Catalysed by purine-nucleoside/S-methyl-5'-thioadenosine phosphorylase / adenosine deaminase: pgeF.
(3) Guanine => Xanthine. Reaction R01676. No gene is listed for this step.
(4) Xanthine => Urate. Reaction R02103 or R02107. No gene is listed for this step.

Further reactions
  D-Ribose 5-phosphate => 5-Phospho-alpha-D-ribose 1-diphosphate. ATP + D-Ribose 5-phosphate <=> AMP + 5-Phospho-alpha-D-ribose 1-diphosphate (R01049, EC 2.7.6.1). Catalysed by ribose-phosphate pyrophosphokinase: G7078_01090.
  AMP => Adenine. AMP + H2O <=> Adenine + D-Ribose 5-phosphate (R00182, EC 3.2.2.4). Catalysed by AMP nucleosidase: G7078_03625.
  dAMP <=> dADP. ATP + dAMP <=> ADP + dADP (R01547, EC 2.7.4.3). Catalysed by adenylate kinase: G7078_04230.
  dAMP <=> Deoxyadenosine. dAMP + H2O <=> Deoxyadenosine + Orthophosphate (R02088, EC 3.1.3.5). Catalysed by 5'-nucleotidase: G7078_03630; 5'/3'-nucleotidase: surE.
  Adenosine <=> Adenine. Adenosine + Orthophosphate <=> Adenine + alpha-D-Ribose 1-phosphate (R01561, EC 2.4.2.1). Catalysed by purine-nucleoside/S-methyl-5'-thioadenosine phosphorylase / adenosine deaminase: pgeF.
  Xanthosine 5'-phosphate => Xanthosine. Xanthosine 5'-phosphate + H2O <=> Xanthosine + Orthophosphate (R02719, EC 3.1.3.5). Catalysed by 5'-nucleotidase: G7078_03630; 5'/3'-nucleotidase: surE.
  ATP => AMP. ATP + H2O <=> AMP + Diphosphate (R00087, EC 3.6.1.9). Catalysed by nucleoside triphosphate diphosphatase: mazG (G7078_06660).
  dGTP => dGMP. dGTP + H2O <=> dGMP + Diphosphate (R01855, EC 3.6.1.-). Catalysed by XTP/dITP diphosphohydrolase: rdgB (G7078_05385).
  dGMP <=> Deoxyguanosine. dGMP + H2O <=> Deoxyguanosine + Orthophosphate (R01968, EC 3.1.3.5). Catalysed by 5'-nucleotidase: G7078_03630; 5'/3'-nucleotidase: surE.
  dGMP <=> dGDP. ATP + dGMP <=> ADP + dGDP (R02090, EC 2.7.4.8). Catalysed by guanylate kinase: gmk.
  N6-Succino-2-amino-2'-deoxyadenylate => dZMP. N6-Succino-2-amino-2'-deoxyadenylate <=> dZMP + Fumarate (R12851, EC 4.3.2.2). Catalysed by adenylosuccinate lyase: G7078_08190.
  dZMP => dZDP. dZMP + ATP <=> dZDP + ADP (R12852, EC 2.7.4.8). Catalysed by guanylate kinase: gmk.
  dZDP => dZTP. dZDP + ATP <=> dZTP + ADP (R12853, EC 2.7.4.6). Catalysed by nucleoside-diphosphate kinase: ndk.
  dGTP => Deoxyguanosine. dGTP + H2O <=> Deoxyguanosine + Triphosphate (R01856, EC 3.1.5.1). Catalysed by dGTPase: G7078_09945.
  GTP => GMP. GTP + H2O <=> GMP + Diphosphate (R00426, EC 3.6.1.9). Catalysed by nucleoside triphosphate diphosphatase: mazG.
  GTP => Guanosine 3'-diphosphate 5'-triphosphate. ATP + GTP <=> AMP + Guanosine 3'-diphosphate 5'-triphosphate (R00429, EC 2.7.6.5). Catalysed by GTP diphosphokinase / guanosine-3',5'-bis(diphosphate) 3'-diphosphatase: G7078_02105.
  Guanosine 3'-diphosphate 5'-triphosphate <=> Guanosine 3',5'-bis(diphosphate). Guanosine 3'-diphosphate 5'-triphosphate + H2O <=> Guanosine 3',5'-bis(diphosphate) + Orthophosphate (R03409, EC 3.6.1.11, 3.6.1.40). Catalysed by exopolyphosphatase / guanosine-5'-triphosphate,3'-diphosphate pyrophosphatase: G7078_09590.
  Guanosine 3',5'-bis(diphosphate) <=> GDP. Guanosine 3',5'-bis(diphosphate) + H2O <=> GDP + Diphosphate (R00336, EC 3.1.7.2). Catalysed by GTP diphosphokinase / guanosine-3',5'-bis(diphosphate) 3'-diphosphatase: G7078_02105.
  IDP <=> ITP. ATP + IDP <=> ADP + ITP (R00722, EC 2.7.4.6). Catalysed by nucleoside-diphosphate kinase: ndk.
  ITP => IMP. ITP + H2O <=> IMP + Diphosphate (R00720, EC 3.6.1.66). Catalysed by XTP/dITP diphosphohydrolase: rdgB; nucleoside triphosphate diphosphatase: mazG.
  ADP-ribose => D-Ribose 5-phosphate. ADP-ribose + H2O <=> AMP + D-Ribose 5-phosphate (R01054, EC 3.6.1.13, 3.6.1.-). Catalysed by ADP-ribose diphosphatase: G7078_08770.
  XTP => Xanthosine 5'-phosphate. XTP + H2O <=> Xanthosine 5'-phosphate + Diphosphate (R02720, EC 3.6.1.66). Catalysed by XTP/dITP diphosphohydrolase: rdgB.
  dIDP <=> dITP. ATP + dIDP <=> ADP + dITP (R03530, EC 2.7.4.6). Catalysed by nucleoside-diphosphate kinase: ndk.
  dITP => 2'-Deoxyinosine 5'-phosphate. dITP + H2O <=> 2'-Deoxyinosine 5'-phosphate + Diphosphate (R03531, EC 3.6.1.66). Catalysed by XTP/dITP diphosphohydrolase: rdgB.
  3'-AMP => Adenosine. 3'-AMP + H2O <=> Adenosine + Orthophosphate (R01562, EC 3.1.3.6). Catalysed by 5'/3'-nucleotidase: surE.
  Guanosine 3'-phosphate => Guanosine. Guanosine 3'-phosphate + H2O <=> Guanosine + Orthophosphate (R02148, EC 3.1.3.6). Catalysed by 5'/3'-nucleotidase: surE.
  Sulfate => Adenylyl sulfate. ATP + Sulfate <=> Diphosphate + Adenylyl sulfate (R00529, EC 2.7.7.4). Catalysed by bifunctional enzyme CysN/CysC: cysN (G7078_01690); sulfate adenylyltransferase subunit 2: cysD (G7078_01685).
  Adenylyl sulfate => 3'-Phosphoadenylyl sulfate. ATP + Adenylyl sulfate <=> ADP + 3'-Phosphoadenylyl sulfate (R00509, EC 2.7.1.25). Catalysed by bifunctional enzyme CysN/CysC: cysN.

Modules complete in this genome
  De novo purine biosynthesis, PRPP + glutamine => IMP (M00048)
  Adenine ribonucleotide biosynthesis, IMP => ADP,ATP (M00049)
  Guanine ribonucleotide biosynthesis, IMP => GDP,GTP (M00050)
  Deoxyribonucleotide biosynthesis, ADP/GDP/CDP/UDP => dATP/dGTP/dCTP/dUTP (M00053)
  PRPP biosynthesis, ribose-5P => PRPP (M00005)
